EMBL GEMs Spiroplasma turonicum Tab4c: genome-scale metabolic model of Spiroplasma turonicum Tab4c
Built automatically with CarveMe from the RefSeq genome (Machado et al. 2018, PMID 30192979).

The model has 616 reactions, 519 metabolites and 187 genes. Metabolites by compartment: cytosol 375, extracellular space 93, periplasm 51.
The model file names no subsystems; reactions are grouped by the subsystem or pathway that their identifiers have in BiGG, VMH, KEGG or MetaCyc, so a group may be only a fragment of its pathway.

Subsystems (reactions, genes):
- Exchange and demand reactions: 93, 0
- Transport: 61, 25
- Nucleotide Salvage Pathway: 59, 25
- Cofactor and Prosthetic Group Biosynthesis: 45, 26
- Alternate Carbon Metabolism: 43, 29
- Transport, Inner Membrane: 34, 8
- Glycerophospholipid metabolism: 30, 8
- Purine and Pyrimidine Biosynthesis: 24, 20
- Transport, extracellular: 23, 5
- Glycolysis / Gluconeogenesis: 16, 20
- Transport, Outer Membrane Porin: 13, 0
- Tyrosine, Tryptophan, and Phenylalanine Metabolism: 11, 0
- Inorganic Ion Transport and Metabolism: 11, 3
- Pyruvate metabolism: 10, 7
- Cell Envelope Biosynthesis: 9, 0
- Membrane Lipid Metabolism: 8, 1
- Reactions with no subsystem: 7, 3
- Pentose phosphate pathway: 7, 5
- Valine, leucine, and isoleucine metabolism: 6, 1
- Arginine and proline metabolism: 6, 5
- Methionine Metabolism: 6, 4
- Folate Metabolism: 6, 3
- Carbohydrates and related molecules: 5, 3
- NAD Metabolism: 5, 3
- Cysteine Metabolism: 4, 1
- Pyrimidine metabolism: 4, 3
- Nucleotide Metabolism: 3, 3
- TCA cycle: 3, 1
- Citric Acid Cycle: 3, 0
- Butanoate metabolism: 3, 1
- Oxidative Phosphorylation: 3, 4
- Glycine and Serine Metabolism: 3, 2
- Amino Acid Metabolism: 3, 0
- Amino acids and related molecules: 3, 1
- Threonine and Lysine Metabolism: 3, 1
- Sulfur metabolism: 2, 0
- Methylglyoxal Metabolism: 2, 1
- Alanine and Aspartate Metabolism: 2, 1
- Aromatic Compound degradation: 2, 0
- Glycerolipid Synthesis: 2, 1
- Folate biosynthesis: 2, 0
- Transport, Outer Membrane: 2, 0
- Redox Metabolism: 2, 0
- Biomass and maintenance functions: 2, 3
- Nucleotides: 1, 1
- Purine metabolism (De novo): 1, 2
- Phenylalanine, tyrosine and tryptophan biosynthesis: 1, 0
- ARG transport: 1, 0
- Glycine, serine and threonine metabolism: 1, 0
- Starch and sucrose metabolism: 1, 1
- Nitrogen metabolism: 1, 1
- Cellulose Metabolism: 1, 0
- Other Amino Acid Metabolism: 1, 1
- Fatty acid synthesis: 1, 0
- Fructose and mannose metabolism: 1, 1
- Glutamate metabolism: 1, 1
- Central Metabolism: 1, 0
- Nicotinate and nicotinamide metabolism: 1, 1
- Other: 1, 0
- ORN transport: 1, 0
- Anaplerotic Reactions: 1, 1
- Nucleotides and nucleic acids: 1, 1
- Histidine metabolism: 1, 1
- Raffinose Metabolism: 1, 1
- ATP-driven transport: 1, 0
- Glycogen and sucrose metabolism: 1, 0
- Oxidoreduction of electron transfer metabolites: 1, 0
- FUM transport: 1, 0
- Sulfur Cysteine and methionine metabolism: 1, 0

Biomass reaction Biomass reaction: 0.000215957 10-Formyltetrahydrofolate + 0.497466 L-Alanine + 0.000215957 S-Adenosyl-L-methionine + 0.286451 L-Arginine + 0.233442 L-Asparagine + 0.233442 L-Aspartate + 52.4155 ATP + 0.00504062 Calcium + 0.00504062 Chloride + 0.000557809 Coenzyme A + 9.68419e-05 Co2+ + 0.129292 CTP + 0.000686609 Cu2+ + 0.0886878 L-Cysteine + 0.0253397 DATP + 0.0261638 DCTP + 0.0261638 DGTP + 0.0253397 DTTP + 0.000215957 Flavin adenine dinucleotide oxidized + 0.00650293 Fe2+ + 0.00756142 Fe3+ + 0.254849 L-Glutamine + 0.254849 L-Glutamate + 0.59329 Glycine + 0.208303 GTP + 47.0666 H2O + 0.0917461 L-Histidine + 0.281354 L-Isoleucine + 0.189029 Potassium + 0.436303 L-Leucine + 0.332324 L-Lysine + 0.148832 L-Methionine + 0.00840103 Magnesium + 0.000215957 5,10-Methylenetetrahydrofolate + 0.000669178 Mn2+ + 9.68419e-05 Menaquinol 8 + 0.00177318 Nicotinamide adenine dinucleotide + 0.000432883 Nicotinamide adenine dinucleotide phosphate + 0.179414 L-Phenylalanine + 0.214074 L-Proline + 0.000215957 Pyridoxal 5'-phosphate + 0.000215957 Riboflavin + 0.208977 L-Serine + 0.004201 Sulfate + 0.000215957 5,6,7,8-Tetrahydrofolate + 0.000215957 Thiamine diphosphate + 0.245675 L-Threonine + 0.0550478 L-Tryptophan + 0.133541 L-Tyrosine + 0.0968419 Undecaprenyl-diphospho-N-acetylmuramoyl-(N-acetylglucosamine)-L-ala-D-glu-meso-2,6-diaminopimeloyl-D-ala-D-ala + 0.139553 UTP + 0.409798 L-Valine + 0.000330231 Zinc => 52.2462 ADP + 52.2462 H+ + 52.242 Phosphate + 0.749462 Diphosphate